Porphyrin and chlorophyll metabolism in Lelliottia amnigena
Subsystem of Lelliottia_amnigena_S22_bc22_testmultiplegenomes (TheMEMOLab/SalmonMicrobialGenomeAtlas_SMGA), a genome-scale metabolic model of Lelliottia amnigena. It holds 22 reactions and 15 genes.
The model file names no subsystems; reactions are grouped by the subsystem or pathway that their identifiers have in BiGG, VMH, KEGG or MetaCyc, so a group may be only a fragment of its pathway.

1. 5 aminolevulinate hydro lyase adding 5 aminolevulinate and cyclizing porphobilinogen forming, EC 4.2.1.24
   2 5-Amino-4-oxopentanoate => 2 H2O + H+ + Porphobilinogen  (cytosol)
   Genes: Lelliottia_amnigena_S22_bc22__testmultiplegenomes.RAST.CDS.1437 or Lelliottia_amnigena_S22_bc22__testmultiplegenomes.RAST.CDS.1438

2. porphobilinogen 4 2 carboxyethyl 3 carboxymethylpyrrol 2 ylmethyltransferase hydrolysing, EC 2.5.1.61, 4.3.1.8
   H2O + 4 Porphobilinogen => 4 Ammonium + Hydroxymethylbilane  (cytosol)
   Genes: Lelliottia_amnigena_S22_bc22__testmultiplegenomes.RAST.CDS.2556

3. Hydroxymethylbilane hydro lyasecyclizing, EC 4.2.1.75
   Hydroxymethylbilane <=> H2O + Uroporphyrinogen III  (cytosol)
   Genes: Lelliottia_amnigena_S22_bc22__testmultiplegenomes.RAST.CDS.2555

4. Uroporphyrinogen III carboxy lyase, EC 4.1.1.37
   4 H+ + Uroporphyrinogen III => 4 CO2 + Coproporphyrinogen III  (cytosol)
   Genes: Lelliottia_amnigena_S22_bc22__testmultiplegenomes.RAST.CDS.2104

5. Coproporphyrinogen oxygen oxidoreductasedecarboxylating, EC 1.3.3.3
   2 H+ + O2 + Coproporphyrinogen III => 2 H2O + 2 CO2 + Protoporphyrinogen IX  (cytosol)
   Genes: Lelliottia_amnigena_S22_bc22__testmultiplegenomes.RAST.CDS.3776

6. coproporphyrinogen III S adenosyl L methionine oxidoreductasedecarboxylating, EC 1.3.98.3, 1.3.99.22
   2 S-Adenosyl-L-methionine + Coproporphyrinogen III => 2 CO2 + 2 L-Methionine + Protoporphyrinogen IX + 2 5'-Deoxyadenosine  (cytosol)
   Genes: Lelliottia_amnigena_S22_bc22__testmultiplegenomes.RAST.CDS.2419

7. ATP cobIalamin Co beta adenosyltransferase, EC 2.5.1.17
   ATP + Cob(I)alamin => Inorganic triphosphate + Adenosylcobalamin  (cytosol)
   Genes: Lelliottia_amnigena_S22_bc22__testmultiplegenomes.RAST.CDS.4638

8. S 4 Amino 5 oxopentanoate 4 5 aminomutase, EC 5.4.3.8
   5-Amino-4-oxopentanoate <=> L-Glutamate 1-semialdehyde  (cytosol)
   Genes: Lelliottia_amnigena_S22_bc22__testmultiplegenomes.RAST.CDS.1545

9. S Adenosyl L methionine uroporphyrin III C methyltransferase, EC 4.99.1.4
   2 H+ + Siroheme <=> Fe2+ + Sirohydrochlorin  (cytosol)
   Genes: Lelliottia_amnigena_S22_bc22__testmultiplegenomes.RAST.CDS.2774

10. FeII oxygen oxidoreductase, EC 1.16.3.1
   4 H+ + O2 + 4 Fe2+ => 2 H2O + 4 Iron (Fe3+)  (cytosol)
   Genes: Lelliottia_amnigena_S22_bc22__testmultiplegenomes.RAST.CDS.2818

11. protoheme ferro lyase protoporphyrin forming, EC 4.99.1.1
   Fe2+ + Protoporphyrin <=> 2 H+ + Protoheme  (cytosol)
   Genes: Lelliottia_amnigena_S22_bc22__testmultiplegenomes.RAST.CDS.706 or Lelliottia_amnigena_S22_bc22__testmultiplegenomes.RAST.CDS.1308

12. protoheme IX farnesyltransferase, EC 2.5.1.-
   H2O + Protoheme + Farnesyl diphosphate => H+ + Diphosphate + Heme O  (cytosol)
   Genes: Lelliottia_amnigena_S22_bc22__testmultiplegenomes.RAST.CDS.1375

13. S Adenosyl L methionine uroporphyrin III C methyltransferase, EC 1.3.1.76
   NAD+ + Dihydrosirohydrochlorin <=> 2 H+ + NADH + Sirohydrochlorin  (cytosol)
   Genes: Lelliottia_amnigena_S22_bc22__testmultiplegenomes.RAST.CDS.2774

14. Nicotinate nucleotide dimethylbenzimidazole phospho D ribosyltransferase, EC 2.4.2.21
   Nicotinate D-ribonucleotide + 5,6-Dimethylbenzimidazole => H+ + Nicotinate + N1-(5-Phospho-alpha-D-ribosyl)-5,6-dimethylbenzimidazole  (cytosol)
   Genes: unknown gene

15. R04594, EC 3.1.3.73
   H2O + N1-(5-Phospho-alpha-D-ribosyl)-5,6-dimethylbenzimidazole => Phosphate + N1-(alpha-D-ribosyl)-5,6-dimethylbenzimidazole  (cytosol)
   Genes: unknown gene

16. R05223, EC 2.7.8.26
   N1-(alpha-D-ribosyl)-5,6-dimethylbenzimidazole + Adenosine-GDP-cobinamide => H+ + GMP + Adenosylcobalamin  (cytosol)
   Genes: unknown gene

17. Uroporphyrinogen I carboxy lyase, EC 4.1.1.37
   4 H+ + Uroporphyrinogen I(8-) => 4 CO2 + Coproporphyrinogen I  (cytosol)
   Genes: Lelliottia_amnigena_S22_bc22__testmultiplegenomes.RAST.CDS.2104

18. ATP cobIyrinic acid a c diamide Cobeta adenosyltransferase, EC 2.5.1.17
   ATP + H+ + Cob(I)yrinate a,c diamide => Inorganic triphosphate + Adenosyl cobyrinate diamide  (cytosol)
   Genes: Lelliottia_amnigena_S22_bc22__testmultiplegenomes.RAST.CDS.4638

19. ATP cobinamide Cobeta adenosyltransferase, EC 2.5.1.17
   ATP + H+ + Cobinamide => Inorganic triphosphate + Adenosyl cobinamide  (cytosol)
   Genes: Lelliottia_amnigena_S22_bc22__testmultiplegenomes.RAST.CDS.4638

20. R05221, EC 2.7.1.156
   ATP + Adenosyl cobinamide => H+ + ADP + Adenosyl cobinamide phosphate  (cytosol)
   Genes: Lelliottia_amnigena_S22_bc22__testmultiplegenomes.RAST.CDS.620

21. R05222, EC 2.7.7.62
   GTP + Adenosyl cobinamide phosphate => H+ + Diphosphate + Adenosine-GDP-cobinamide  (cytosol)
   Genes: unknown gene

22. R06558, EC 2.7.1.156
   GTP + Adenosyl cobinamide => H+ + GDP + Adenosyl cobinamide phosphate  (cytosol)
   Genes: Lelliottia_amnigena_S22_bc22__testmultiplegenomes.RAST.CDS.620